A KEGG organism pathway
Organism: Natronococcus occultus (Prokaryotes > Archaea > Methanobacteriota > Natronococcus)
The steps and any description are KEGG's general ones. This genome's genes are matched to them by orthology.

Reaction sequence 1 (genes listed for only part of it)
1) Acetyl-CoA + Oxaloacetate <=> Citrate. Citrate + CoA <=> Acetyl-CoA + H2O + Oxaloacetate (R00351, EC 2.3.3.1, 2.3.3.5). Catalysed by citrate synthase: Natoc_2190.
2) Citrate <=> Isocitrate. Citrate <=> cis-Aconitate + H2O (R01325, EC 4.2.1.3). Catalysed by aconitate hydratase: Natoc_1554. Then: Isocitrate <=> cis-Aconitate + H2O (R01900, EC 4.2.1.3). Catalysed by aconitate hydratase: Natoc_1554. Alternatively: Citrate <=> Isocitrate (R01324, EC 4.2.1.3). Catalysed by aconitate hydratase: Natoc_1554.
3) Isocitrate => 2-Oxoglutarate. Isocitrate + NADP+ <=> Oxalosuccinate + NADPH + H+ (R01899, EC 1.1.1.42). Catalysed by isocitrate dehydrogenase: Natoc_0383. Then: Oxalosuccinate <=> 2-Oxoglutarate + CO2 (R00268, EC 1.1.1.42). Catalysed by isocitrate dehydrogenase: Natoc_0383. Alternatively: Isocitrate + NADP+ <=> 2-Oxoglutarate + CO2 + NADPH + H+ (R00267, EC 1.1.1.42). Catalysed by isocitrate dehydrogenase: Natoc_0383.
4) 2-Oxoglutarate + Enzyme N6-(lipoyl)lysine => [Dihydrolipoyllysine-residue succinyltransferase] S-succinyldihydrolipoyllysine. Reaction R00621 then R03316 or R01700. No gene is listed for this step.
5) [Dihydrolipoyllysine-residue succinyltransferase] S-succinyldihydrolipoyllysine <=> Succinyl-CoA + Enzyme N6-(dihydrolipoyl)lysine. Reaction R02570. No gene is listed for this step.
6) Enzyme N6-(dihydrolipoyl)lysine <=> Enzyme N6-(lipoyl)lysine. Enzyme N6-(dihydrolipoyl)lysine + NAD+ <=> Enzyme N6-(lipoyl)lysine + NADH + H+ (R07618, EC 1.8.1.4). Catalysed by dihydrolipoyl dehydrogenase: Natoc_3843, Natoc_4336.
Alternative to steps 4-5: 2-Oxoglutarate <=> Succinyl-CoA. 2 Reduced ferredoxin + Succinyl-CoA + CO2 + 2 H+ <=> 2 Oxidized ferredoxin + 2-Oxoglutarate + CoA (R01197, EC 1.2.7.11, 1.2.7.3). Catalysed by 2-oxoglutarate/2-oxoacid ferredoxin oxidoreductase subunit alpha: Natoc_3587; 2-oxoglutarate/2-oxoacid ferredoxin oxidoreductase subunit beta: Natoc_3588.
7) Succinyl-CoA <=> Succinate. ATP + Succinate + CoA <=> ADP + Orthophosphate + Succinyl-CoA (R00405, EC 6.2.1.5). Catalysed by succinyl-CoA synthetase alpha subunit: Natoc_2875; succinyl-CoA synthetase beta subunit: Natoc_2876.
8) Succinate <=> Fumarate. Quinone + Succinate <=> Hydroquinone + Fumarate (R02164, EC 1.3.5.1). Catalysed by succinate dehydrogenase flavoprotein subunit: Natoc_1156, Natoc_1167; succinate dehydrogenase iron-sulfur subunit: Natoc_1157; succinate dehydrogenase cytochrome b subunit: Natoc_1159.
9) Fumarate <=> (S)-Malate. (S)-Malate <=> Fumarate + H2O (R01082, EC 4.2.1.2). Catalysed by fumarate hydratase, class II: Natoc_1705.
10) (S)-Malate <=> Oxaloacetate. (S)-Malate + NAD+ <=> Oxaloacetate + NADH + H+ (R00342, EC 1.1.1.37). Catalysed by malate dehydrogenase: Natoc_4026.

Further reactions
Pyruvate <=> Acetyl-CoA. 2 Reduced ferredoxin + Acetyl-CoA + CO2 + 2 H+ <=> 2 Oxidized ferredoxin + Pyruvate + CoA (R01196, EC 1.2.7.11). Catalysed by 2-oxoglutarate/2-oxoacid ferredoxin oxidoreductase subunit alpha: Natoc_3587; 2-oxoglutarate/2-oxoacid ferredoxin oxidoreductase subunit beta: Natoc_3588.

Name of this pathway: Citrate cycle (TCA cycle) - Natronococcus occultus
KEGG pathway nou00020
Class: Metabolism > Carbohydrate metabolism

Modules complete in this genome
Citrate cycle, first carbon oxidation, oxaloacetate => 2-oxoglutarate (M00010)
Citrate cycle, second carbon oxidation, 2-oxoglutarate => oxaloacetate (M00011)
Gluconeogenesis, oxaloacetate => fructose-6P (M00003)
Citrate cycle (TCA cycle, Krebs cycle) (M00009)
Methylaspartate cycle (M00740)
Pyruvate oxidation, pyruvate => acetyl-CoA (M00307)
